MapMan bin: RNA processing > RNA 3'-end processing > mRNA polyadenylation > Cleavage Stimulatory Factor (CstF) complex > component ESP1
Species: Sorghum bicolor
Database: MapMan bin assignment (PLAZA 5.0)
Identifier: 16.3.1.3.4
Parent bin: RNA processing > RNA 3'-end processing > mRNA polyadenylation > Cleavage Stimulatory Factor (CstF) complex

Genes assigned to this bin (2):
- LOC110430594 (pollen-specific leucine-rich repeat extensin-like protein 3)
- LOC8076706 (extensin)
